A KEGG organism pathway
Organism: Methylocaldum gracile subsp. desertum (Prokaryotes > Bacteria > other Gammaproteobacteria > Methylocaldum)
The steps and any description are KEGG's general ones. This genome's genes are matched to them by orthology.
Only part of this genome's gene assignments is listed here.

[Reactions]
Enzyme N6-(dihydrolipoyl)lysine => Enzyme N6-(lipoyl)lysine. Enzyme N6-(dihydrolipoyl)lysine + NAD+ <=> Enzyme N6-(lipoyl)lysine + NADH + H+ (R07618, EC 1.8.1.4). Catalysed by dihydrolipoyl dehydrogenase: lpdA (ACR2R6_12185).

The pathway described above: Valine, leucine and isoleucine degradation - Methylocaldum gracile subsp. desertum
KEGG pathway mgrd00280
Class: Metabolism > Amino acid metabolism
